Synthesis and degradation of ketone bodies in Mycobacterium attenuatum
Subsystem of 2341084.3 (emmamglass/ProbioticsAndWomensHealth), a genome-scale metabolic model of Mycobacterium attenuatum. It holds 4 reactions and 7 genes.
The model file names no subsystems; reactions are grouped by the subsystem or pathway that their identifiers have in BiGG, VMH, KEGG or MetaCyc, so a group may be only a fragment of its pathway.
Identifiers like mkn:MKAN_10550 are KEGG genes, often of other species, which seem to stand in for this genome's matching genes.

1. Acetoacetate Carboxy-Lyase (Acetone-Forming), EC 4.1.1.4
   Acetoacetate + H+ -> Acetone + CO2  (cytosol)
   Genes: mkn:MKAN_10550 or glp:Glo7428_0618

2. Succinyl-Coa:Acetoacetate Coa-Transferase, EC 2.8.3.5
   Acetoacetate + Succinyl-CoA <-> Succinate + Acetoacetyl-CoA  (cytosol)
   Genes: mkn:MKAN_05640 or mkn:MKAN_05630

3. Hydroxymethylglutaryl Coa Synthase, Mitochondrial, EC 2.3.3.10, 4.1.3.5
   H2O + Acetyl-CoA + Acetoacetyl-CoA -> CoA + H+ + HMG-CoA  (cytosol)
   Genes: slp:Slip_1237 or amyy:YIM_21935

4. Hydroxymethylglutaryl Coenzyme A Lyase, EC 4.1.3.4
   HMG-CoA -> Acetyl-CoA + Acetoacetate  (cytosol)
   Genes: mkn:MKAN_22260